Protein biosynthesis > ribosome biogenesis > small ribosomal subunit (SSU) > SSU processome > pre-40S ribosomal subunit nuclear assembly > UtpC module
Triticum aestivum, MapMan bin assignment (PLAZA 5.0)

Identifier: 17.1.3.2.1.4
Parent bin: Protein biosynthesis > ribosome biogenesis > small ribosomal subunit (SSU) > SSU processome > pre-40S ribosomal subunit nuclear assembly
Child terms with annotated genes: Protein biosynthesis > ribosome biogenesis > small ribosomal subunit (SSU) > SSU processome > pre-40S ribosomal subunit nuclear assembly > UtpC module > assembly factor (UTP22) (3); Protein biosynthesis > ribosome biogenesis > small ribosomal subunit (SSU) > SSU processome > pre-40S ribosomal subunit nuclear assembly > UtpC module > assembly factor (RRP7) (3)

Protein biosynthesis > ribosome biogenesis > small ribosomal subunit (SSU) > SSU processome > pre-40S ribosomal subunit nuclear assembly > UtpC module > assembly factor (UTP22) (3):
- LOC123102932 (nucleolar protein 6)
- LOC123111097 (nucleolar protein 6)
- LOC123120091 (nucleolar protein 6)

Protein biosynthesis > ribosome biogenesis > small ribosomal subunit (SSU) > SSU processome > pre-40S ribosomal subunit nuclear assembly > UtpC module > assembly factor (RRP7) (3):
- LOC123128269 (uncharacterized LOC123128269)
- LOC123138117 (uncharacterized LOC123138117)
- LOC123145365 (uncharacterized LOC123145365)
